# Trehalose Degradation I (Low Osmolarity) (PW353476)

Organism: Providencia rettgeri DSM 1131
Category: Metabolic
Propagated by homology from PW002097

## Description
In E.coli, trehalose can be only synthesized with high osmolarity, and if the osmolarity is low, then the source of trehalose can be only obtained from external via transportation with trehalose PTS permease. However, sugar can be degraded with both low or high osmolarity in E.coli. Glucokinase can phosphorylate free gluocose into glucose-6-phosphate and both glucose-6-phosphate moieties enter glycolysis.

## Reactions among these elements
1. β-D-Glucose 6-phosphate => Glucose 6-phosphate

## Proteins
Phosphocarrier protein HPr

## Genes in the diagram
ptsH

## Compounds and other labels in the diagram
Adenosine diphosphate; Adenosine triphosphate; Glucose; Glucose 6-phosphate; Hydrogen Ion; Phosphate; Water; α,α-trehalose; α,α-Trehalose 6-phosphate; β-D-Glucopyranuronic acid; β-D-Glucose 6-phosphate